One subsystem of AGORA2 Stoquefichus massiliensis AP9, a genome-scale metabolic model of Stoquefichus massiliensis AP9, version 2.01: 10 reactions and 15 genes.

reaction | equation | compartment | EC | gene rule | PMID
L-arabinitol:NADP oxidoreductase | L-arabinitol + NADP+ <=> L-arabinose + H+ + NADPH | cytosol | 1.1.1.21 | g.208018.CDS.2337 or g.208018.CDS.1058 | -
L-arabinose isomerase | L-arabinose <=> L-Ribulose | cytosol | 5.3.1.4 | g.208018.CDS.1125 or g.208018.CDS.2391 or g.208018.CDS.856 | -
D ribose aldose ketose isomerase | D-ribose <=> D-ribulose | cytosol | - | g.208018.CDS.3359 | -
lacaldehyde reductase (R-propane-1,2-diol forming) | H+ + (R)-lactaldehyde + NADH <=> (R)-propane-1,2-diol + NAD+ | cytosol | 1.1.1.77 | g.208018.CDS.1857 | -
D-mannonate hydrolyase | D-Mannonate => 2-Dehydro-3-deoxy-D-gluconate + H2O | cytosol | 4.2.1.8 | g.208018.CDS.2999 | -
2-dehydro-3-deoxygluconokinase | 2-Dehydro-3-deoxy-D-gluconate + ATP => 2-Dehydro-3-deoxy-D-gluconate 6-phosphate + ADP + H+ | cytosol | 2.7.1.178, 2.7.1.45 | g.208018.CDS.3435 | -
L-ribulose-5-phosphate 3-epimerase | L-Ribulose 5-phosphate <=> L-Xylulose 5-phosphate | cytosol | 5.1.3.22, 5.-.-.- | g.208018.CDS.1402 | -
Rhamnulokinase | ATP + L-xylulose <=> ADP + H+ + L-Xylulose 1-phosphate | cytosol | 2.7.1.5 | g.208018.CDS.1999 | -
UDPglucoseNAD+ oxidoreductase | H2O + 2 NAD+ + UDPglucose <=> 3 H+ + 2 NADH + UDP-D-glucuronate | cytosol | 1.1.1.22 | g.208018.CDS.2842 or g.208018.CDS.189 | -
xylose isomerase | aldehydo-D-xylose <=> D-xylulose | cytosol | 5.3.1.5 | g.208018.CDS.772 or g.208018.CDS.1535 | -

Subsystem: Pentose and glucuronate interconversions